One subsystem of ecModel (Yeast-Species-GEMs, ec_Schizosaccharomyces_pombe_GEM), a genome-scale metabolic model of Schizosaccharomyces pombe: 40 reactions and 15 genes.

1. adenosylmethionine decarboxylase (No1)
   H+ + S-adenosyl-L-methionine + 0.0001634 prot_Q9P7E3 -> CO2 + S-adenosylmethioninamine  (cytoplasm)
   Genes: SPE2 [DCAM_SCHPO]

2. spermidine synthase (No1)
   putrescine + S-adenosylmethioninamine + 0.0001462 prot_Q09741 -> 5'-S-methyl-5'-thioadenosine + H+ + spermidine  (cytoplasm)
   Genes: SPE3 [SPEE_SCHPO]

3. aldehyde dehydrogenase (acetylaldehyde, NAD) (No1)
   acetaldehyde [mitochondrion] + H2O [mitochondrion] + NAD [mitochondrion] + 7.7375e-06 prot_P46367 [cytoplasm] -> acetate [mitochondrion] + 2 H+ [mitochondrion] + NADH [mitochondrion]
   Genes: ALD4 [YOR374W]

4. aldehyde dehydrogenase (acetylaldehyde, NADP) (arm)
   acetaldehyde + H2O + NADP(+) -> pmet_r_0175  (mitochondrion)
   Genes: ALD5 [YF19_SCHPO] or ALD4 [YOR374W]

5. aldehyde dehydrogenase (acetylaldehyde, NADP) (No1)
   pmet_r_0175 [mitochondrion] + 7.7375e-06 prot_O14293 [cytoplasm] -> acetate [mitochondrion] + 2 H+ [mitochondrion] + NADPH [mitochondrion]
   Genes: ALD5 [YF19_SCHPO]

6. aldehyde dehydrogenase (acetylaldehyde, NADP) (No2)
   7.7375e-06 prot_P46367 [cytoplasm] + pmet_r_0175 [mitochondrion] -> acetate [mitochondrion] + 2 H+ [mitochondrion] + NADPH [mitochondrion]
   Genes: ALD4 [YOR374W]

7. aldehyde dehydrogenase (indole-3-acetaldehyde, NAD) (No1)
   H2O [mitochondrion] + indol-3-ylacetaldehyde [mitochondrion] + NAD [mitochondrion] + 5.2411e-06 prot_P46367 [cytoplasm] -> 2 H+ [mitochondrion] + indole-3-acetate [mitochondrion] + NADH [mitochondrion]
   Genes: ALD4 [YOR374W]

8. aldehyde dehydrogenase (indole-3-acetaldehyde, NADP) (arm)
   H2O + indol-3-ylacetaldehyde + NADP(+) -> pmet_r_0178  (mitochondrion)
   Genes: ALD5 [YF19_SCHPO] or ALD4 [YOR374W]

9. aldehyde dehydrogenase (indole-3-acetaldehyde, NADP) (No1)
   2.1368e-07 prot_O14293 [cytoplasm] + pmet_r_0178 [mitochondrion] -> 2 H+ [mitochondrion] + indole-3-acetate [mitochondrion] + NADPH [mitochondrion]
   Genes: ALD5 [YF19_SCHPO]

10. aldehyde dehydrogenase (indole-3-acetaldehyde, NADP) (No2)
   5.2411e-06 prot_P46367 [cytoplasm] + pmet_r_0178 [mitochondrion] -> 2 H+ [mitochondrion] + indole-3-acetate [mitochondrion] + NADPH [mitochondrion]
   Genes: ALD4 [YOR374W]

11. Aminobutyraldehyde dehydrogenase (No1)
   4-aminobutanal [mitochondrion] + H2O [mitochondrion] + NAD [mitochondrion] + 5.2411e-06 prot_P46367 [cytoplasm] -> gamma-aminobutyrate [mitochondrion] + 2 H+ [mitochondrion] + NADH [mitochondrion]
   Genes: ALD4 [YOR374W]

12. arginase (No1)
   H2O + L-arginine + 0.0010288 prot_Q10066 -> ornithine + urea  (cytoplasm)
   Genes: CAR1 [ARGI2_SCHPO]

13. ornithine decarboxylase (No1)
   H+ + ornithine + 6.6138e-05 prot_Q9UQW9 -> CO2 + putrescine  (cytoplasm)
   Genes: SPE1 [DCOR_SCHPO]

14. ornithine transaminase (No1)
   2-oxoglutarate + ornithine + 2.8534e-06 prot_Q9P7L5 -> L-glutamate + L-glutamic 5-semialdehyde  (cytoplasm)
   Genes: CAR2 [OAT_SCHPO]

15. glutamate 5-kinase (No1)
   ATP + L-glutamate + 2.4123e-05 prot_O13810 -> ADP + L-gamma-glutamyl phosphate  (cytoplasm)
   Genes: PRO1 [PROB_SCHPO]

16. glutamate-5-semialdehyde dehydrogenase (No1)
   H+ + L-gamma-glutamyl phosphate + NADPH + 3.1271e-06 prot_Q9UT44 -> L-glutamic 5-semialdehyde + NADP(+) + phosphate  (cytoplasm)
   Genes: PRO2 [PROA_SCHPO]

17. aldehyde dehydrogenase (acetaldehyde, NADP) (No1)
   acetaldehyde + H2O + NADP(+) + 0.00037037 prot_P54115 -> acetate + 2 H+ + NADPH  (cytoplasm)
   Genes: ALD6 [YPL061W]

18. aldehyde dehydrogenase (indole-3-acetaldehyde, NADP) (No1)
   H2O + indol-3-ylacetaldehyde + NADP(+) + 6.1455e-05 prot_P54115 -> 2 H+ + indole-3-acetate + NADPH  (cytoplasm)
   Genes: ALD6 [YPL061W]

19. aspartate transaminase (reversible) (arm)
   L-glutamate + oxaloacetate -> pmet_r_0216_REV  (cytoplasm)
   Genes: AAT2 [AATC_SCHPO] or AAT1 [AATM_SCHPO]

20. aspartate transaminase (reversible) (No1)
   4.8393e-07 prot_O42652 + pmet_r_0216_REV -> 2-oxoglutarate + L-aspartate  (cytoplasm)
   Genes: AAT2 [AATC_SCHPO]

21. aspartate transaminase (arm)
   2-oxoglutarate + L-aspartate -> pmet_r_0216  (cytoplasm)
   Genes: AAT2 [AATC_SCHPO] or AAT1 [AATM_SCHPO]

22. aspartate transaminase (No1)
   pmet_r_0216 + 8.6266e-07 prot_O42652 -> L-glutamate + oxaloacetate  (cytoplasm)
   Genes: AAT2 [AATC_SCHPO]

23. aspartate transaminase (No2)
   pmet_r_0216 + 8.6266e-07 prot_O94320 -> L-glutamate + oxaloacetate  (cytoplasm)
   Genes: AAT1 [AATM_SCHPO]

24. L-erythro-4-hydroxyglutamate:2-oxoglutarate aminotransferase (No1)
   2-oxoglutarate + erythro-4-hydroxy-L-glutamic acid + 8.6266e-07 prot_O42652 -> 4-hydroxy-2-oxoglutarate + L-glutamate  (cytoplasm)
   Genes: AAT2 [AATC_SCHPO]

25. aspartate transaminase (reversible) (No2)
   4.8393e-07 prot_O94320 + pmet_r_0216_REV -> 2-oxoglutarate + L-aspartate  (cytoplasm)
   Genes: AAT1 [AATM_SCHPO]

26. L-hydroxyproline reductase (NADP) (No1)
   1-pyrroline-3-hydroxy-5-carboxylic acid + 2 H+ + NADPH + 4.0026e-07 prot_Q9P7Y7 -> L-proline + NADP(+)  (cytoplasm)
   Genes: PRO3 [P5CR_SCHPO]

27. proline oxidase (NAD) (No1)
   FAD [mitochondrion] + L-proline [mitochondrion] + 8.2919e-06 prot_O74524 [cytoplasm] -> 1-pyrroline-5-carboxylate [mitochondrion] + FADH2 [mitochondrion]
   Genes: PUT1 [PROD_SCHPO]

28. 1-pyrroline-5-carboxylate dehydrogenase (No1)
   1-pyrroline-5-carboxylate [mitochondrion] + 2 H2O [mitochondrion] + NAD [mitochondrion] + 0.00018519 prot_O74766 [cytoplasm] -> H+ [mitochondrion] + L-glutamate [mitochondrion] + NADH [mitochondrion]
   Genes: PUT2 [PUT2_SCHPO]

29. aspartate transaminase (No1)
   L-glutamate [mitochondrion] + oxaloacetate [mitochondrion] + 4.8393e-07 prot_O94320 [cytoplasm] -> 2-oxoglutarate [mitochondrion] + L-aspartate [mitochondrion]
   Genes: AAT1 [AATM_SCHPO]

30. L-erythro-4-hydroxyglutamate:2-oxoglutarate aminotransferase (No1)
   2-oxoglutarate [mitochondrion] + erythro-4-hydroxy-L-glutamic acid [mitochondrion] + 8.6266e-07 prot_O94320 [cytoplasm] -> 4-hydroxy-2-oxoglutarate [mitochondrion] + L-glutamate [mitochondrion]
   Genes: AAT1 [AATM_SCHPO]

31. 1-pyrroline-5-carboxylate dehydrogenase (reversible) (No1)
   H+ [mitochondrion] + L-glutamate [mitochondrion] + NADH [mitochondrion] + 0.00018519 prot_O74766 [cytoplasm] -> 1-pyrroline-5-carboxylate [mitochondrion] + 2 H2O [mitochondrion] + NAD [mitochondrion]
   Genes: PUT2 [PUT2_SCHPO]

32. pyrroline-5-carboxylate reductase (No1)
   1-pyrroline-5-carboxylate + 2 H+ + NADPH + 4.0026e-07 prot_Q9P7Y7 -> L-proline + NADP(+)  (cytoplasm)
   Genes: PRO3 [P5CR_SCHPO]

33. aspartate transaminase (No1)
   2-oxoglutarate [peroxisome] + L-aspartate [peroxisome] + 8.6266e-07 prot_O42652 [cytoplasm] -> L-glutamate [peroxisome] + oxaloacetate [peroxisome]
   Genes: AAT2 [AATC_SCHPO]

34. tyrosine transaminase (No1)
   3-(4-hydroxyphenyl)pyruvate [peroxisome] + L-glutamate [peroxisome] + 4.1459e-07 prot_O42652 [cytoplasm] -> 2-oxoglutarate [peroxisome] + L-tyrosine [peroxisome]
   Genes: AAT2 [AATC_SCHPO]

35. L-erythro-4-hydroxyglutamate:2-oxoglutarate aminotransferase (No1)
   2-oxoglutarate [peroxisome] + erythro-4-hydroxy-L-glutamic acid [peroxisome] + 8.6266e-07 prot_O42652 [cytoplasm] -> 4-hydroxy-2-oxoglutarate [peroxisome] + L-glutamate [peroxisome]
   Genes: AAT2 [AATC_SCHPO]

36. aspartate transaminase (reversible) (No1)
   L-glutamate [peroxisome] + oxaloacetate [peroxisome] + 4.8393e-07 prot_O42652 [cytoplasm] -> 2-oxoglutarate [peroxisome] + L-aspartate [peroxisome]
   Genes: AAT2 [AATC_SCHPO]

37. L-1-pyrroline-3-hydroxy-5-carboxylate dehydrogenase (No1)
   1-pyrroline-3-hydroxy-5-carboxylic acid [mitochondrion] + 2 H2O [mitochondrion] + NAD [mitochondrion] + 0.00018519 prot_O74766 [cytoplasm] -> erythro-4-hydroxy-L-glutamic acid [mitochondrion] + H+ [mitochondrion] + NADH [mitochondrion]
   Genes: PUT2 [PUT2_SCHPO]

38. L-1-pyrroline-3-hydroxy-5-carboxylate dehydrogenase (reversible) (No1)
   erythro-4-hydroxy-L-glutamic acid [mitochondrion] + H+ [mitochondrion] + NADH [mitochondrion] + 0.00018519 prot_O74766 [cytoplasm] -> 1-pyrroline-3-hydroxy-5-carboxylic acid [mitochondrion] + 2 H2O [mitochondrion] + NAD [mitochondrion]
   Genes: PUT2 [PUT2_SCHPO]

39. L-4-hydroxyglutamate semialdehyde dehydrogenase (reversible) (No1)
   erythro-4-hydroxy-L-glutamic acid [mitochondrion] + 2 H+ [mitochondrion] + NADH [mitochondrion] + 0.00018519 prot_O74766 [cytoplasm] -> H2O [mitochondrion] + L-4-hydroxyglutamic semialdehyde [mitochondrion] + NAD [mitochondrion]
   Genes: PUT2 [PUT2_SCHPO]

40. L-4-hydroxyglutamate semialdehyde dehydrogenase (No1)
   H2O [mitochondrion] + L-4-hydroxyglutamic semialdehyde [mitochondrion] + NAD [mitochondrion] + 0.00018519 prot_O74766 [cytoplasm] -> erythro-4-hydroxy-L-glutamic acid [mitochondrion] + 2 H+ [mitochondrion] + NADH [mitochondrion]
   Genes: PUT2 [PUT2_SCHPO]

Genes: PUT2, SPE2, ALD6, ALD4, ALD5, CAR1, AAT2, AAT1, PRO1, PRO2, PRO3, SPE1, CAR2, PUT1, SPE3

Subsystem: Arginine and proline metabolism